Other Amino Acid Metabolism in Pyrinomonas methylaliphatogenes type strain K22
Subsystem of EMBL GEMs Pyrinomonas methylaliphatogenes type strain K22, a genome-scale metabolic model of Pyrinomonas methylaliphatogenes type strain K22. It holds 3 reactions and 2 genes.
The model file names no subsystems; reactions are grouped by the subsystem or pathway that their identifiers have in BiGG, VMH, KEGG or MetaCyc, so a group may be only a fragment of its pathway.

1. Choline dehydrogenase, EC 1.1.1.1
   Choline + Nicotinamide adenine dinucleotide -> Betaine aldehyde + H+ + Nicotinamide adenine dinucleotide - reduced  (cytosol)

2. D amino acid oxidase, EC 1.4.3.3
   D-Alanine + H2O + O2 -> Hydrogen peroxide + Ammonium + Pyruvate  (cytosol)
   Genes: WP_041974264.1

3. G glutamyltransferase, EC 2.3.2.2
   L-Alanine + Reduced glutathione -> Cys-Gly + 5 L Glutamyl L alanine  (cytosol)
   Genes: WP_041975039.1